Pathway: Phenylalanine metabolism - Paraburkholderia sprentiae
KEGG pathway pspw00360
Organism: Paraburkholderia sprentiae (Prokaryotes > Bacteria > Betaproteobacteria > Paraburkholderia)
Genes are placed on KEGG's reference pathway by orthology. The organism may not use every step.
Class: Metabolism > Amino acid metabolism

[Phenylacetate degradation, phenylaxetate => acetyl-CoA/succinyl-CoA (module M00878, partly present)]
1) Phenylacetic acid => Phenylacetyl-CoA. ATP + Phenylacetic acid + CoA <=> AMP + Diphosphate + Phenylacetyl-CoA (R02539, EC 6.2.1.30). Catalysed by phenylacetate-CoA ligase: paaF (BJG93_14875).
2) Phenylacetyl-CoA => 2-(1,2-Epoxy-1,2-dihydrophenyl)acetyl-CoA. Phenylacetyl-CoA + Oxygen + NADPH + H+ <=> 2-(1,2-Epoxy-1,2-dihydrophenyl)acetyl-CoA + H2O + NADP+ (R09838, EC 1.14.13.149). Catalysed by ring-1,2-phenylacetyl-CoA epoxidase subunit PaaA: paaA (BJG93_13880); ring-1,2-phenylacetyl-CoA epoxidase subunit PaaB: paaB (BJG93_13875); ring-1,2-phenylacetyl-CoA epoxidase subunit PaaC: paaC (BJG93_13870); ring-1,2-phenylacetyl-CoA epoxidase subunit PaaD: paaJ (BJG93_13865); ring-1,2-phenylacetyl-CoA epoxidase subunit PaaE: paaK (BJG93_13860).
3) 2-(1,2-Epoxy-1,2-dihydrophenyl)acetyl-CoA <=> 2-Oxepin-2(3H)-ylideneacetyl-CoA (R09837, EC 5.3.3.18). Catalysed by 2-(1,2-epoxy-1,2-dihydrophenyl)acetyl-CoA isomerase: paaG (BJG93_14885), BJG93_29255.
4) 2-Oxepin-2(3H)-ylideneacetyl-CoA => 3-Oxo-5,6-dehydrosuberyl-CoA semialdehyde. Reaction R09836. No gene is listed for this step.
5) 3-Oxo-5,6-dehydrosuberyl-CoA semialdehyde => 3-Oxo-5,6-dehydrosuberyl-CoA. Reaction R09820. No gene is listed for this step.
6) 3-Oxo-5,6-dehydrosuberyl-CoA => 5-Carboxy-2-pentenoyl-CoA. 3-Oxo-5,6-dehydrosuberyl-CoA + CoA <=> 5-Carboxy-2-pentenoyl-CoA + Acetyl-CoA (R09839, EC 2.3.1.223). Catalysed by 2-(1,2-epoxy-1,2-dihydrophenyl)acetyl-CoA isomerase: paaG, BJG93_29255.
7) 5-Carboxy-2-pentenoyl-CoA => (3S)-3-Hydroxyadipyl-CoA. 5-Carboxy-2-pentenoyl-CoA + H2O <=> (3S)-3-Hydroxyadipyl-CoA (R06942, EC 4.2.1.17). Catalysed by enoyl-CoA hydratase: BJG93_14895, BJG93_29365.
8) (3S)-3-Hydroxyadipyl-CoA => 3-Oxoadipyl-CoA. (3S)-3-Hydroxyadipyl-CoA + NAD+ <=> 3-Oxoadipyl-CoA + NADH + H+ (R06941, EC 1.1.1.157). Catalysed by 3-hydroxybutyryl-CoA dehydrogenase: BJG93_07735, BJG93_21140.
9) 3-Oxoadipyl-CoA => Succinyl-CoA. Reaction R00829. No gene is listed for this step.

[Further reactions]
- trans-Cinnamate => cis-3-(3-Carboxyethenyl)-3,5-cyclohexadiene-1,2-diol. trans-Cinnamate + Oxygen + NADH + H+ <=> cis-3-(3-Carboxyethenyl)-3,5-cyclohexadiene-1,2-diol + NAD+ (R06783, EC 1.14.12.19). Catalysed by 3-phenylpropionate/trans-cinnamate dioxygenase ferredoxin reductase component: BJG93_29290, BJG93_04740, BJG93_33780; 3-phenylpropionate/trans-cinnamate dioxygenase ferredoxin component: BJG93_18215.
- trans-3-Hydroxycinnamate => trans-2,3-Dihydroxycinnamate. trans-3-Hydroxycinnamate + Oxygen + NADH + H+ <=> trans-2,3-Dihydroxycinnamate + H2O + NAD+ (R06787, EC 1.14.13.127). Catalysed by 3-(3-hydroxy-phenyl)propionate hydroxylase: BJG93_23975.
- 2-Hydroxy-2,4-pentadienoate => 4-Hydroxy-2-oxopentanoate. 2-Hydroxy-2,4-pentadienoate + H2O <=> 4-Hydroxy-2-oxopentanoate (R02601, EC 4.2.1.80). Catalysed by 2-keto-4-pentenoate hydratase: BJG93_33920, BJG93_21290, BJG93_04080.
- 3-(3-Hydroxyphenyl)propanoic acid => 3-(2,3-Dihydroxyphenyl)propanoate. 3-(3-Hydroxyphenyl)propanoic acid + Oxygen + NADH + H+ <=> 3-(2,3-Dihydroxyphenyl)propanoate + H2O + NAD+ (R06786, EC 1.14.13.127). Catalysed by 3-(3-hydroxy-phenyl)propionate hydroxylase: BJG93_23975.
- Phenylpropanoate => cis-3-(Carboxy-ethyl)-3,5-cyclo-hexadiene-1,2-diol. Phenylpropanoate + Oxygen + NADH + H+ <=> cis-3-(Carboxy-ethyl)-3,5-cyclo-hexadiene-1,2-diol + NAD+ (R06782, EC 1.14.12.19). Catalysed by 3-phenylpropionate/trans-cinnamate dioxygenase ferredoxin reductase component: BJG93_29290, BJG93_04740, BJG93_33780; 3-phenylpropionate/trans-cinnamate dioxygenase ferredoxin component: BJG93_18215.
- Phenylacetyl-CoA => Phenylacetic acid. Phenylacetyl-CoA + H2O <=> Phenylacetic acid + CoA (R09840, EC 3.1.2.-). Catalysed by acyl-CoA thioesterase: paaI (BJG93_14880).
- Phenyllactate <=> Phenylpyruvate. Phenyllactate + NAD+ <=> Phenylpyruvate + NADH + H+ (R01370, EC 1.1.1.237). Catalysed by hydroxycarboxylate dehydrogenase B: BJG93_25975.
- Phenylpyruvate <=> L-Phenylalanine. L-Phenylalanine + 2-Oxoglutarate <=> Phenylpyruvate + L-Glutamate (R00694, EC 2.6.1.57, 2.6.1.9). Catalysed by histidinol-phosphate aminotransferase: hisC (BJG93_14415), hisC (BJG93_01165), hisC (BJG93_11080); aromatic-amino-acid transaminase: BJG93_26265, BJG93_07610.
- D-Phenylalanine => Phenylpyruvate. D-Phenylalanine + H2O + Quinone <=> Phenylpyruvate + Ammonia + Hydroquinone (R01374, EC 1.4.5.1). Catalysed by D-amino-acid dehydrogenase: BJG93_29550, BJG93_01280, BJG93_31505, BJG93_29720.
- Phenylpyruvate => 2-Hydroxyphenylacetate. Phenylpyruvate + Oxygen <=> 2-Hydroxyphenylacetate + CO2 (R01372, EC 1.13.11.27). Catalysed by 4-hydroxyphenylpyruvate dioxygenase: hppD (BJG93_13835), BJG93_20630.
- D-Phenylalanine <=> Phenylpyruvate. D-Phenylalanine + 2-Oxoglutarate <=> Phenylpyruvate + D-Glutamate (R01582, EC 2.6.1.21). Catalysed by D-alanine transaminase: BJG93_11420.
- 2-Phenylacetamide => Phenylacetic acid. 2-Phenylacetamide + H2O <=> Phenylacetic acid + Ammonia (R02540, EC 3.5.1.4). Catalysed by amidase: BJG93_12045, BJG93_05505, BJG93_25245, BJG93_25265.
- L-Phenylalanine => 2-Phenylacetamide. L-Phenylalanine + Oxygen <=> 2-Phenylacetamide + CO2 (R00698, EC 1.11.1.21). Catalysed by catalase-peroxidase: katG (BJG93_04410).
- Phenyllactate <=> Phenylpyruvate. Phenyllactate + NADP+ <=> Phenylpyruvate + NADPH + H+ (R01371, EC 1.1.1.237). Catalysed by hydroxycarboxylate dehydrogenase B: BJG93_25975.
